# Hormone signaling - Oncorhynchus kisutch (coho salmon) (part 1 of 2)
KEGG pathway oki04081
Organism: Oncorhynchus kisutch (coho salmon) (Eukaryotes > Animals > Fishes > other Teleostei)
Genes are placed on KEGG's reference pathway by orthology. The organism may not use every step.
Class: Environmental Information Processing > Signaling molecules and interaction

Interactions and regulation (reference wiring, genes placed by orthology)
- Key: -> activation, -| inhibition, => induced expression, =| repressed expression, --- binding, -+- dissociation, ..> indirect effect, -/- lost interaction, ... state change.
- trh/109869511 [TRH] -> trhr2 group (trhr2, trhrb, 109869593 [TRHR], 109888638 [TRHR], 109901502 [TRHR], 109903964 [TRHR], 109908652 [TRHR])
- trhr2 group -> gnb4 group (gnb4, gnb5a, gng3, gng4, gng10, gng12a, gng12b, gngt2b, gngt2a, 109868066 [GNAQ], 109876572 [GNAQ], 109892404 [GNAQ], 109895676 [GNAQ], 109902532 [GNAQ], 109879717 [GNA11], 109890384 [GNA11], 109897876 [GNA11], 109869645 [GNB1], 109890878 [GNB1], 109898673 [GNB1], 109908081 [GNB1], 109875665 [GNB2], 109892679 [GNB2], 109864293 [GNB3], 109901493 [GNB3], 109903120 [GNB3], 109908695 [GNB3], 109881256 [GNB4], 109885086 [GNB5], 109893795 [GNB5], 116374887 [GNB5], 109894240 [GNG2], 109903239 [GNG2], 109872844 [GNG3], 116357482 [GNG4], 109875356 [GNG5], 109886672 [GNG5], 109892283 [GNG5], 109893594 [GNG5], 116358911 [GNG5], 109890084 [GNG7], 116354006 [GNG7], 109872448 [GNG8], 109874439 [GNG8], 109871926 [GNG12], 109877732 [GNG12], 109897524 [GNG12], 109887039 [GNG13], 109887041 [GNG13], 116358886 [GNG13], 109884584 [GNGT1], 109904396 [GNGT1], 109892222 [GNGT2])
- gnb4 group -> plcb3 group (plcb3, plcb4, plcb2, 109866240 [PLCB], 109884894 [PLCB], 109886387 [PLCB], 109893726 [PLCB], 109900969 [PLCB], 109904135 [PLCB])
- nppa/109869588 [NPPA]/109908537 [NPPA] -> 109875808 [NPR1] group (109875808 [NPR1], 109901951 [NPR1], 109907461 [NPR1], 109908026 [NPR1])
- 109875808 [NPR1] group -> 3',5'-Cyclic GMP
- 3',5'-Cyclic GMP -> prkg1b group (prkg1b, 109865573 [PRKG1], 109889943 [PRKG1], 109899108 [PRKG1], 109866123 [PRKG2], 109888778 [PRKG2], 109899093 [PRKG2], 109900319 [PRKG2])
- Urodilatin -> 109875808 [NPR1] group
- ghrh -> ghrhrl/116373921 [GHRHR]
- ghrhrl/116373921 [GHRHR] -> gnas group (gnas, gnb4, gnb5a, gng3, gng4, gng10, gng12a, gng12b, gngt2b, gngt2a, 109875168 [GNAS], 109889525 [GNAS], 109907814 [GNAS], 109869645 [GNB1], 109890878 [GNB1], 109898673 [GNB1], 109908081 [GNB1], 109875665 [GNB2], 109892679 [GNB2], 109864293 [GNB3], 109901493 [GNB3], 109903120 [GNB3], 109908695 [GNB3], 109881256 [GNB4], 109885086 [GNB5], 109893795 [GNB5], 116374887 [GNB5], 109894240 [GNG2], 109903239 [GNG2], 109872844 [GNG3], 116357482 [GNG4], 109875356 [GNG5], 109886672 [GNG5], 109892283 [GNG5], 109893594 [GNG5], 116358911 [GNG5], 109890084 [GNG7], 116354006 [GNG7], 109872448 [GNG8], 109874439 [GNG8], 109871926 [GNG12], 109877732 [GNG12], 109897524 [GNG12], 109887039 [GNG13], 109887041 [GNG13], 116358886 [GNG13], 109884584 [GNGT1], 109904396 [GNGT1], 109892222 [GNGT2])
- gnas group -> adcy1a group (adcy1a, adcy2b, adcy8, adcy9b, 109872139 [ADCY1], 109875142 [ADCY1], 109881128 [ADCY2], 109864829 [ADCY3], 109866597 [ADCY3], 109902225 [ADCY3], 109868074 [ADCY5], 109870742 [ADCY5], 109869150 [ADCY6], 109869860 [ADCY6], 109907076 [ADCY6], 109907793 [ADCY6], 109881364 [ADCY7], 109881656 [ADCY7], 109881906 [ADCY8], 109880859 [ADCY9], 109880861 [ADCY9])
- adcy1a group -> 3',5'-Cyclic AMP
- 3',5'-Cyclic AMP -> prkacba group (prkacba, 109871709 [PKA], 109874831 [PKA], 109880753 [PKA], 109886804 [PKA], 109898739 [PKA])
- sst5 group (sst5, 109864679 [SST], 109864721 [SST], 109906808 [SST], 109906819 [SST]) -> sstr1a group (sstr1a, sstr2a, 109896471 [SSTR1], 109903220 [SSTR1], 109906873 [SSTR1], 109865131 [SSTR2], 109870438 [SSTR2], 109870558 [SSTR2], 109881984 [SSTR2], 116352733 [SSTR2], 109881086 [SSTR3], 109885235 [SSTR3], 116374487 [SSTR3], 109876716 [SSTR5], 109884872 [SSTR5], 109886661 [SSTR5])
- sstr1a group -> gnai1 group (gnai1, gnb4, gnb5a, gng3, gng4, gng10, gng12a, gng12b, gngt2b, gngt2a, 109867420 [GNAI], 109875715 [GNAI], 109879463 [GNAI], 109881067 [GNAI], 109889508 [GNAI], 109890863 [GNAI], 109891116 [GNAI], 109891172 [GNAI], 109895521 [GNAI], 109895913 [GNAI], 109898904 [GNAI], 109867380 [GNAO], 109882440 [GNAO], 109888151 [GNAO], 109889322 [GNAO], 109869645 [GNB1], 109890878 [GNB1], 109898673 [GNB1], 109908081 [GNB1], 109875665 [GNB2], 109892679 [GNB2], 109864293 [GNB3], 109901493 [GNB3], 109903120 [GNB3], 109908695 [GNB3], 109881256 [GNB4], 109885086 [GNB5], 109893795 [GNB5], 116374887 [GNB5], 109894240 [GNG2], 109903239 [GNG2], 109872844 [GNG3], 116357482 [GNG4], 109875356 [GNG5], 109886672 [GNG5], 109892283 [GNG5], 109893594 [GNG5], 116358911 [GNG5], 109890084 [GNG7], 116354006 [GNG7], 109872448 [GNG8], 109874439 [GNG8], 109871926 [GNG12], 109877732 [GNG12], 109897524 [GNG12], 109887039 [GNG13], 109887041 [GNG13], 116358886 [GNG13], 109884584 [GNGT1], 109904396 [GNGT1], 109892222 [GNGT2])
- gnai1 group -| adcy1a group
- gnrh2/gnrh3/109890284 [GNRH] -> gnrhr4 group (gnrhr4, 109867477 [GNRHR], 109901455 [GNRHR], 109903537 [GNRHR], 109903552 [GNRHR], 109906907 [GNRHR])
- gnrhr4 group -> gnb4 group; gnas group
- crha group (crha, ucn, 109872093 [CRH], 109899011 [CRH], 109909864 [CRH], 109900262 [UCN], 109876671 [UCN2_3], 109877395 [UCN2_3], 116365062 [UCN2_3]) -> 109892213 [CRHR1] group (109892213 [CRHR1], 109897260 [CRHR1], 109871452 [CRHR2], 109875294 [CRHR2])
- 109892213 [CRHR1] group -> gnb4 group; gnai1 group; gnas group
- nppc group (nppc, nppcl, 109883112 [NPPC], 109901516 [NPPC]) -> 109866679 [NPR2]/109867948 [NPR2]/109873703 [NPR2]
- 109866679 [NPR2]/109867948 [NPR2]/109873703 [NPR2] -> 3',5'-Cyclic GMP
- L-Noradrenaline/L-Adrenaline -> adra1aa group (adra1aa, adra1ba, 109868578 [ADRA1A], 109873616 [ADRA1A], 109895108 [ADRA1A], 109864813 [ADRA1B], 109873385 [ADRA1B], 109880662 [ADRA1B], 109894190 [ADRA1D], 109901067 [ADRA1D]); adra2a group (adra2a, adra2b, 109888984 [ADRA2A], 109898857 [ADRA2A], 116355449 [ADRA2A], 109868863 [ADRA2B], 109874294 [ADRA2B], 109881616 [ADRA2B], 109864634 [ADRA2C], 109872732 [ADRA2C], 109878743 [ADRA2C], 109884757 [ADRA2C], 109896462 [ADRA2C], 109905998 [ADRA2C], 109906270 [ADRA2C], 116360058 [ADRA2C]); adrb2a group (adrb2a, 109880021 [ADRB2], 109887431 [ADRB2], 109893000 [ADRB2], 109879537 [ADRB3], 109892081 [ADRB3], 109895889 [ADRB3])
- adrb2a group -> gnas group; gnai1 group
- adra2a group -> gnai1 group
- adra1aa group -> gnb4 group
- 109892240 [HCRT]/109897597 [HCRT] -> hcrtr2
- hcrtr2 -> gnb4 group; gnas group
- prlh2 -> prlh2r group (prlh2r, 109867995 [PRLHR], 109872025 [PRLHR], 109881117 [PRLHR], 109891780 [PRLHR], 109892080 [PRLHR], 109894905 [PRLHR], 109904767 [PRLHR])
- prlh2r group -> gnb4 group; gnai1 group
- agt -> 109877912 [AGTR1]; agtr2
- agtr2 -> gnai1 group
- gnai1 group -> nos1/109896184 [NOS1]
- 109877912 [AGTR1] -> gnb4 group
- 109902129 [HAMP]/116353643 [HAMP] -| slc40a1/109876449 [SLC40A1]/109902431 [SLC40A1]
- Dopamine -> drd1b group (drd1b, 109878617 [DRD1], 109879199 [DRD1], 109888363 [DRD1], 109892175 [DRD1], 116360169 [DRD1], 109865122 [DRD5], 109868537 [DRD5], 109869978 [DRD5], 109888993 [DRD5], 109890285 [DRD5], 109899123 [DRD5]); drd2a group (drd2a, drd3, drd4-rs, drd4a, 109901479 [DRD2], 109902101 [DRD2], 109909573 [DRD2], 109900139 [DRD3], 109867632 [DRD4], 109876805 [DRD4], 109877259 [DRD4], 109896403 [DRD4]); the complex of 109878617 [DRD1] group (drd1b, 109878617 [DRD1], 109879199 [DRD1], 109888363 [DRD1], 109892175 [DRD1], 116360169 [DRD1]) + 109901479 [DRD2] group (drd2a, 109901479 [DRD2], 109902101 [DRD2], 109909573 [DRD2])
- drd2a group -> gnai1 group
- drd1b group -> gnas group
- 109878617 [DRD1] group -> gnb4 group
- 109878617 [DRD1] group --- 109901479 [DRD2] group
- pmchl group (pmchl, pmch, 109874358 [PMCH], 109896658 [PMCH]) -> mchr1b group (mchr1b, mchr2a, 109866622 [MCHR1], 109887836 [MCHR1], 109881697 [MCHR2], 109884258 [MCHR2])
- mchr1b group -> gnb4 group; gnai1 group
- 109873956 [OXT]/109882961 [OXT]/109895158 [OXT] -> oxtra group (oxtra, 109890258 [OXTR], 109900964 [OXTR], 109903631 [OXTR])
- oxtra group -> gnb4 group
- avp/109867984 [AVP]/109874079 [AVP] -> 109864696 [AVPR1A] group (109864696 [AVPR1A], 109867512 [AVPR1A], 109896402 [AVPR1A], 109897463 [AVPR1A]); 109869858 [AVPR2] group (109869858 [AVPR2], 109876873 [AVPR2], 109877584 [AVPR2], 109890176 [AVPR2], 109891569 [AVPR2], 109898062 [AVPR2], 109904532 [AVPR2], 109908323 [AVPR2], 116370631 [AVPR2])
- 109869858 [AVPR2] group -> gnb4 group
- 109864696 [AVPR1A] group -> gnas group
- igf1/igf2b/109896674 [IGF1] -> igf1ra group (igf1ra, 109886095 [IGF1R], 109886841 [IGF1R], 109889344 [IGF1R])
- igf1ra group -> irs1 group (irs1, irs2a, irs4b, 109869859 [IRS2], 109870927 [IRS2], 109896876 [IRS2])
- irs1 group -> pik3ca group (pik3ca, pik3cd, pik3r1, 109871673 [PIK3CA_B_D], 109874860 [PIK3CA_B_D], zgc:158659, 109904887 [PIK3CA_B_D], 109909476 [PIK3CA_B_D], 109872010 [PIK3R1_2_3], 109872194 [PIK3R1_2_3], 109874091 [PIK3R1_2_3], 109874483 [PIK3R1_2_3], 109874924 [PIK3R1_2_3], 109879398 [PIK3R1_2_3], 109884450 [PIK3R1_2_3], 109889124 [PIK3R1_2_3], 109898154 [PIK3R1_2_3], 109902379 [PIK3R1_2_3], 116376685 [PIK3R1_2_3])
- 109873252 [INS]/109892188 [INS]/109908655 [INS] -> insrb group (insrb, 109872364 [INSR], 109874785 [INSR], 109898192 [INSR])
- insrb group -> irs1 group
- 109871396 [GCG] group (109871396 [GCG], 109880521 [GCG], 109888079 [GCG], 109902490 [GCG], 116354426 [GCG]) -> 109865218 [GCGR]/109888325 [GCGR]/116364995 [GCGR]
- 109865218 [GCGR]/109888325 [GCGR]/116364995 [GCGR] -> gnas group; gnb4 group
- penka group (penka, penkb, pdyn, 109872319 [PENK], 109879164 [PNOC], 109879632 [PNOC], 109894638 [PNOC], 109903895 [PNOC]) -> oprd1b group (oprd1b, oprk1, oprm1, oprl1, 109903108 [OPRD1], 109907398 [OPRD1], 109899043 [OPRK1], 109875874 [OPRM1])
- oprd1b group -> gnb4 group; gnai1 group
- tshba group (tshba, 109882835 [TSHB], 109899110 [TSHB], 109893863 [CGA], 109894655 [CGA], 109900335 [CGA], 109903873 [CGA]) -> 109880773 [TSHR]/109884174 [TSHR]/109900875 [TSHR]
- 109880773 [TSHR]/109884174 [TSHR]/109900875 [TSHR] -> gnas group; gnb4 group
- smtlb group (smtlb, gh1, smtla, 109898300 [GH]) -> ghrb group (ghrb, ghra, 109873840 [GHR], 109875971 [GHR], 109896160 [GHR])
- ghrb group -> jak2b/109877853 [JAK2]/109892335 [JAK2]
- beta-Endorphin -> oprd1b group
- iapp/109896404 [IAPP] -> ramp1 group (ramp1, 109904397 [CALCR], 109908465 [CALCR], 109865941 [RAMP1], 109867578 [RAMP1], 109870971 [RAMP1], 109885189 [RAMP1], 116370492 [RAMP1], 109893335 [RAMP2], 109897600 [RAMP2], 109899014 [RAMP3], 109909865 [RAMP3])
- ramp1 group -> gnas group
- ghrl -> 109884648 [GHSR] group (109884648 [GHSR], 109885909 [GHSR], 109887932 [GHSR], 109906862 [GHSR])
- 109884648 [GHSR] group -> gnas group; gnb4 group
- 109893863 [CGA] group (109893863 [CGA], 109894655 [CGA], 109900335 [CGA], 109903873 [CGA]) -> fshr
- fshr -> gnas group
- 3',5'-Cyclic AMP -> 109908218 [RAPGEF3] group (109908218 [RAPGEF3], 109866706 [RAPGEF4], 109871314 [RAPGEF4], 109872094 [RAPGEF4], 109875107 [RAPGEF4])
- lhb group (lhb, 109893863 [CGA], 109894655 [CGA], 109900335 [CGA], 109903873 [CGA]) -> lhcgr/109878861 [LHCGR]/109900105 [LHCGR]
- lhcgr/109878861 [LHCGR]/109900105 [LHCGR] -> gnas group; gnb4 group
- alpha-Melanotropin/beta-Melanotropin/gamma-Melanotropin -> mc3r group (mc3r, 109895366 [MC1R], 116359502 [MC1R], 116359316 [MC2R], 109871547 [MC4R], 109874696 [MC4R], 109899054 [MC4R], 109909720 [MC4R], 109884528 [MC5R])
- mc3r group -> gnas group; gnai1 group; gnb4 group
- Corticotropin -> mc3r group
- cckb group (cckb, 109880442 [CCK], 109882788 [CCK], 109882792 [CCK]) -> cckar group (cckar, cckbra, 109871201 [CCKAR], 109882183 [CCKAR], 109906169 [CCKAR], 109906865 [CCKAR])
- cckar group -> gnb4 group; gna12a group (gna12a, gnb4, gnb5a, gng3, gng4, gng10, gng12a, gng12b, gngt2b, gngt2a, 109865520 [GNA13], 109870070 [GNA13], 109876168 [GNA13], 109886145 [GNA13], 109869645 [GNB1], 109890878 [GNB1], 109898673 [GNB1], 109908081 [GNB1], 109875665 [GNB2], 109892679 [GNB2], 109864293 [GNB3], 109901493 [GNB3], 109903120 [GNB3], 109908695 [GNB3], 109881256 [GNB4], 109885086 [GNB5], 109893795 [GNB5], 116374887 [GNB5], 109894240 [GNG2], 109903239 [GNG2], 109872844 [GNG3], 116357482 [GNG4], 109875356 [GNG5], 109886672 [GNG5], 109892283 [GNG5], 109893594 [GNG5], 116358911 [GNG5], 109890084 [GNG7], 116354006 [GNG7], 109872448 [GNG8], 109874439 [GNG8], 109871926 [GNG12], 109877732 [GNG12], 109897524 [GNG12], 109887039 [GNG13], 109887041 [GNG13], 116358886 [GNG13], 109884584 [GNGT1], 109904396 [GNGT1], 109892222 [GNGT2])
- gna12a group -> rhoca group (rhoca, rhoab, 109868954 [RHOA], 109869057 [RHOA], 109881405 [RHOA], 109891336 [RHOA], 109892807 [RHOA], 109908045 [RHOA])
- gip -> gipr/109905471 [GIPR]
- gipr/109905471 [GIPR] -> gnas group
- gucy2cb group (gucy2cb, 109870303 [GUCY2C], 109884384 [GUCY2C], 109897350 [GUCY2C]) -> 3',5'-Cyclic GMP
- prl group (prl, 109884442 [PRL], 116360520 [PRL], 116363226 [PRL]) -> prlrb/prlra
- prlrb/prlra -> jak2b/109877853 [JAK2]/109892335 [JAK2]
- jak2b/109877853 [JAK2]/109892335 [JAK2] -> 109898422 [STAT3]/116374454 [STAT3]
- Triiodothyronine -> 109865402 [THRA] group (109865402 [THRA], 109870258 [THRA], 109893153 [THRA], 109898252 [THRA], 109903488 [THRB], 109907374 [THRB])
- vip/109866030 [VIP]/109899128 [VIP] -> ghrhr2 group (ghrhr2, vipr1b, vipr1a, 109897210 [VIPR1], 116353050 [VIPR1], 109871554 [VIPR2], 109874980 [VIPR2], 109898998 [VIPR2], 109909568 [VIPR2])
- ghrhr2 group -> gnas group; gnai1 group; gnb4 group
- 109867829 [CALC] group (109867829 [CALC], 109873175 [CALC], 109894985 [CALC], 109897746 [CALC]) -> 109904397 [CALCR]/109908465 [CALCR]
- 109904397 [CALCR]/109908465 [CALCR] -> gnas group; gnai1 group; gnb4 group
- Triiodothyronine -> 109875776 [ITGAV] group (109875776 [ITGAV], 109881272 [ITGAV], 109865587 [ITGB3], 109893301 [ITGB3], 109898406 [ITGB3])
- 109875776 [ITGAV] group -> plcb3 group; 109869522 [SRC] group (109869522 [SRC], 109890307 [SRC], 109891185 [SRC], 109908261 [SRC])
- Thyroxine -> 109875776 [ITGAV] group
- Calcitonin gene-related peptide 1/Calcitonin gene-related peptide 2 -> 109904397 [CALCR]/109908465 [CALCR]
- Estradiol-17beta -> esr2b/109900320 [ESR1]/109904118 [ESR2]; 109892254 [GPER1]/116375863 [GPER1]
- 109892254 [GPER1]/116375863 [GPER1] -> gnas group
- esr2b/109900320 [ESR1]/109904118 [ESR2] -> 109869522 [SRC] group
- 109869522 [SRC] group -> pik3ca group
- smad1 group (smad1, smad5, smad9, 109901301 [SMAD1], 116376559 [SMAD1], 109878031 [SMAD5], 109881528 [SMAD9]) -> smad4a group (smad4a, smad4b, 109875810 [SMAD4], 109892493 [SMAD4], 109895591 [SMAD4], 109901938 [SMAD4], 109907933 [SMAD4], 109908449 [SMAD4])
- 109895260 [PTH] -> pth3r/109871517 [PTH1R]/109874725 [PTH1R]
- pth3r/109871517 [PTH1R]/109874725 [PTH1R] -> gnb4 group; gnas group
- 109867751 [LEP]/109888666 [LEP] -> 109898128 [LEPR]/109902844 [LEPR]
- 109898128 [LEPR]/109902844 [LEPR] -> jak2b/109877853 [JAK2]/109892335 [JAK2]
- 109890816 [APPL1]/109899483 [APPL1] -> 109874880 [STK11]/109901012 [STK11]/109902480 [STK11]

Genes
- 109871673: phosphatidylinositol 4,5-bisphosphate 3-kinase catalytic subunit alpha isoform-like [K00922; EC 2.7.1.153]
- 109874860: phosphatidylinositol 4,5-bisphosphate 3-kinase catalytic subunit alpha isoform [K00922; EC 2.7.1.153]
- zgc:158659 (109878486): LOW QUALITY PROTEIN: phosphatidylinositol 4,5-bisphosphate 3-kinase catalytic subunit alpha isoform [K00922; EC 2.7.1.153]
- pik3ca (109902648): phosphatidylinositol 4,5-bisphosphate 3-kinase catalytic subunit alpha isoform isoform X1 [K00922; EC 2.7.1.153]
- 109904887: phosphatidylinositol 4,5-bisphosphate 3-kinase catalytic subunit beta isoform-like [K00922; EC 2.7.1.153]
- pik3cd (109908041): phosphatidylinositol 4,5-bisphosphate 3-kinase catalytic subunit delta isoform isoform X1 [K00922; EC 2.7.1.153]
- 109909476: phosphatidylinositol 4,5-bisphosphate 3-kinase catalytic subunit beta isoform [K00922; EC 2.7.1.153]
- dio1 (109902290): type I thyroxine 5'-deiodinase [K01562; EC 1.21.99.4]
- pik3r1 (109868638): phosphatidylinositol 3-kinase regulatory subunit alpha isoform X1 [K02649]
- 109872010: phosphatidylinositol 3-kinase regulatory subunit gamma [K02649]
- 109872194: phosphatidylinositol 3-kinase regulatory subunit gamma-like [K02649]
- 109874091: phosphatidylinositol 3-kinase regulatory subunit alpha-like isoform X5 [K02649]
- 109874483: phosphatidylinositol 3-kinase regulatory subunit gamma [K02649]
- 109874924: phosphatidylinositol 3-kinase regulatory subunit gamma [K02649]
- 109879398: phosphatidylinositol 3-kinase regulatory subunit gamma-like isoform X1 [K02649]
- 109884450: phosphatidylinositol 3-kinase regulatory subunit alpha [K02649]
- 109889124: phosphatidylinositol 3-kinase regulatory subunit gamma [K02649]
- 109898154: phosphatidylinositol 3-kinase regulatory subunit gamma isoform X1 [K02649]
- 109902379: phosphatidylinositol 3-kinase regulatory subunit gamma [K02649]
- 116376685: phosphatidylinositol 3-kinase regulatory subunit alpha-like [K02649]
- 109868578: alpha-1A adrenergic receptor-like [K04135]
- adra1aa (109871907): alpha-1A adrenergic receptor-like [K04135]
- 109873616: alpha-1A adrenergic receptor-like [K04135]
- 109895108: alpha-1A adrenergic receptor-like [K04135]
- 109864813: alpha-1A adrenergic receptor isoform X1 [K04136]
- 109873385: alpha-1A adrenergic receptor-like [K04136]
- 109880662: alpha-1A adrenergic receptor [K04136]
- adra1ba (109892185): alpha-1A adrenergic receptor [K04136]
- 109894190: alpha-1D adrenergic receptor-like [K04137]
- 109901067: alpha-1D adrenergic receptor [K04137]
- adra2a (109876896): alpha-2A adrenergic receptor [K04138]
- 109888984: alpha-2A adrenergic receptor [K04138]
- 109898857: alpha-2A adrenergic receptor-like [K04138]
- 116355449: alpha-2A adrenergic receptor-like [K04138]
- 109868863: alpha-2B adrenergic receptor-like [K04139]
- 109874294: alpha-2B adrenergic receptor-like [K04139]
- 109881616: alpha-2B adrenergic receptor-like [K04139]
- adra2b (109896052): alpha-2B adrenergic receptor-like [K04139]
- 109864634: alpha-2Db adrenergic receptor-like [K04140]
- 109872732: alpha-2Db adrenergic receptor-like [K04140]
- 109878743: alpha-2Db adrenergic receptor [K04140]
- 109884757: alpha-2C adrenergic receptor-like [K04140]
- 109896462: alpha-2 adrenergic receptor-like [K04140]
- 109905998: alpha-2Db adrenergic receptor [K04140]
- 109906270: alpha-2 adrenergic receptor-like [K04140]
- 116360058: alpha-2C adrenergic receptor-like [K04140]
- 109880021: beta-2 adrenergic receptor [K04142]
- 109887431: LOW QUALITY PROTEIN: beta-2 adrenergic receptor-like [K04142]
- 109893000: beta-2 adrenergic receptor [K04142]
- adrb2a (116353566): beta-2 adrenergic receptor-like [K04142]
- 109879537: beta-1 adrenergic receptor-like isoform X1 [K04143]
- 109892081: beta-1 adrenergic receptor [K04143]
- 109895889: beta-1 adrenergic receptor [K04143]
- drd1b (109872486): D(1)-like dopamine receptor [K04144]
- 109878617: D(1) dopamine receptor-like [K04144]
- 109879199: D(1) dopamine receptor-like [K04144]
- 109888363: D(1) dopamine receptor-like [K04144]
- 109892175: D(1)-like dopamine receptor [K04144]
- 116360169: D(1) dopamine receptor-like [K04144]
- 109901479: D(2) dopamine receptor A-like isoform X1 [K04145]
- 109902101: D(2) dopamine receptor A-like [K04145]
- drd2a (109906037): D(2) dopamine receptor isoform X1 [K04145]
- 109909573: D(2)-like dopamine receptor [K04145]
- 109900139: D(3) dopamine receptor-like [K04146]
- drd3 (109909731): D(3) dopamine receptor [K04146]
- drd4-rs (109864936): D(4) dopamine receptor [K04147]
- 109867632: D(4) dopamine receptor-like [K04147]
- 109876805: D(4) dopamine receptor-like isoform X1 [K04147]
- 109877259: D(4) dopamine receptor isoform X1 [K04147]
- 109896403: D(4) dopamine receptor [K04147]
- drd4a (109897456): D(4) dopamine receptor [K04147]
- 109877912: type-1 angiotensin II receptor-like [K04166]
- agtr2 (109872619): type-2 angiotensin II receptor [K04167]
- 109871201: cholecystokinin receptor [K04194]
- cckar (109881961): cholecystokinin receptor type A [K04194]
- 109882183: cholecystokinin receptor [K04194]
- cckbra (109890455): cholecystokinin receptor [K04194]
- 109906169: cholecystokinin receptor-like [K04194]
- 109906865: cholecystokinin receptor type A [K04194]
- 109895366: melanocyte-stimulating hormone receptor [K04199]
- 116359502: melanocyte-stimulating hormone receptor-like [K04199]
- 116359316: adrenocorticotropic hormone receptor-like [K04200]
- mc3r (109907043): melanocortin receptor 3-like [K04201]
- 109871547: melanocortin receptor 4-like [K04202]
- 109874696: melanocortin receptor 4-like [K04202]
- 109899054: melanocortin receptor 4-like [K04202]
- 109909720: melanocortin receptor 4-like [K04202]
- 109884528: melanocortin receptor 5 [K04203]
- oprd1b (109865140): delta-type opioid receptor [K04213]
- 109903108: delta-type opioid receptor-like [K04213]
- 109907398: delta-type opioid receptor [K04213]
- oprk1 (109880600): delta-type opioid receptor-like [K04214]
- 109899043: delta-type opioid receptor-like [K04214]
- oprm1 (109870328): delta-type opioid receptor-like isoform X1 [K04215]
- 109875874: delta-type opioid receptor isoform X2 [K04215]
- oprl1 (109869426): nociceptin receptor [K04216]
- sstr1a (109894327): somatostatin receptor type 1 [K04217]
- 109896471: somatostatin receptor type 1-like [K04217]
- 109903220: somatostatin receptor type 1-like [K04217]
- 109906873: somatostatin receptor type 1-like [K04217]
- 109865131: somatostatin receptor type 5-like [K04218]
- sstr2a (109865967): somatostatin receptor type 2-like [K04218]
- 109870438: somatostatin receptor type 2 [K04218]
- 109870558: somatostatin receptor type 2-like [K04218]
- 109881984: somatostatin receptor type 2 [K04218]
- 116352733: somatostatin receptor type 2-like [K04218]
- 109881086: somatostatin receptor type 5-like [K04219]
- 109885235: somatostatin receptor type 5-like [K04219]
- 116374487: somatostatin receptor type 5-like [K04219]
- 109876716: somatostatin receptor type 5 isoform X1 [K04221]
- 109884872: somatostatin receptor type 5 [K04221]
- 109886661: somatostatin-like receptor F_48D10.1 [K04221]
- 109864696: arg8-vasotocin receptor-like [K04226]
- 109867512: arg8-vasotocin receptor-like [K04226]
- 109896402: arg8-vasotocin receptor [K04226]
- 109897463: arg8-vasotocin receptor [K04226]
- 109869858: vasopressin V2 receptor [K04228]
- 109876873: arg8-vasotocin receptor-like [K04228]
- 109877584: arg8-vasotocin receptor-like [K04228]
- 109890176: vasopressin V2 receptor-like [K04228]
- 109891569: vasopressin V2 receptor-like [K04228]
- 109898062: vasopressin V2 receptor-like [K04228]
- 109904532: oxytocin receptor [K04228]
- 109908323: vasopressin V2 receptor-like [K04228]
- 116370631: arg8-vasotocin receptor-like [K04228]
- oxtra (109890238): isotocin receptor-like [K04229]
- 109890258: isotocin receptor-like [K04229]
- 109900964: isotocin receptor-like [K04229]
- 109903631: isotocin receptor [K04229]
- hcrtr2 (109870206): orexin receptor type 2 [K04239]
- 109892254: G-protein coupled estrogen receptor 1 [K04246]
- 116375863: G-protein coupled estrogen receptor 1 [K04246]
- fshr (109870448): lutropin-choriogonadotropic hormone receptor [K04247]
- lhcgr (109870477): lutropin-choriogonadotropic hormone receptor [K04248]
- 109878861: lutropin-choriogonadotropic hormone receptor-like [K04248]
- 109900105: lutropin-choriogonadotropic hormone receptor-like [K04248]
- 109880773: thyrotropin receptor [K04249]
- 109884174: thyrotropin receptor-like [K04249]
- 109900875: thyrotropin receptor isoform X1 [K04249]
- 109867477: gonadotropin-releasing hormone II receptor-like [K04280]
- gnrhr4 (109889361): gonadotropin-releasing hormone II receptor [K04280]
- 109901455: gonadotropin-releasing hormone II receptor-like [K04280]
- 109903537: gonadotropin-releasing hormone II receptor isoform X2 [K04280]
- 109903552: gonadotropin-releasing hormone II receptor [K04280]
- 109906907: gonadotropin-releasing hormone II receptor-like [K04280]
- trhr2 (109866789): thyrotropin-releasing hormone receptor-like [K04282]
- 109869593: thyrotropin-releasing hormone receptor [K04282]
- 109888638: thyrotropin-releasing hormone receptor [K04282]
- 109901502: thyrotropin-releasing hormone receptor [K04282]
- 109903964: thyrotropin-releasing hormone receptor-like [K04282]
- 109908652: thyrotropin-releasing hormone receptor-like [K04282]
- trhrb (109908696): thyrotropin-releasing hormone receptor isoform X1 [K04282]
- 109884648: growth hormone secretagogue receptor type 1-like [K04284]
- 109885909: growth hormone secretagogue receptor type 1-like [K04284]
- 109887932: growth hormone secretagogue receptor type 1-like [K04284]
- 109906862: growth hormone secretagogue receptor type 1-like [K04284]
- 109867995: prolactin-releasing peptide receptor-like [K04314]
- 109872025: prolactin-releasing peptide receptor [K04314]
- 109881117: prolactin-releasing peptide receptor-like [K04314]
- 109891780: prolactin-releasing peptide receptor-like [K04314]
- 109892080: prolactin-releasing peptide receptor-like [K04314]
- prlh2r (109893817): prolactin-releasing peptide receptor-like [K04314]
- 109894905: prolactin-releasing peptide receptor-like [K04314]
- 109904767: prolactin-releasing peptide receptor-like [K04314]
- 109866622: melanin-concentrating hormone receptor 1-like [K04320]
- 109887836: melanin-concentrating hormone receptor 1-like [K04320]
- mchr1b (109898660): melanin-concentrating hormone receptor 1 [K04320]
- prkacba (109866517): cAMP-dependent protein kinase catalytic subunit beta isoform X1 [K04345; EC 2.7.11.11]
- 109871709: cAMP-dependent protein kinase catalytic subunit beta-like isoform X1 [K04345; EC 2.7.11.11]
- 109874831: cAMP-dependent protein kinase catalytic subunit beta isoform X1 [K04345; EC 2.7.11.11]
